Gut microbiome atlas model msp_0102: Aminobenzoate degradation
Organism: unclassified Bacteroides (metagenomic species pangenome msp_0102)
5 reactions.
The model file names no subsystems; reactions are grouped by the subsystem or pathway that their identifiers have in BiGG, VMH, KEGG or MetaCyc, so a group may be only a fragment of its pathway.

1. Benzoyl phosphate phosphohydrolase, EC 3.6.1.7
   H2O + Benzoyl phosphate → Phosphate + 2 H+ + Benzoate  (cytosol)

2. Nitrile aminohydrolase, EC 3.5.5.1
   2 H2O + Cyanobenzene ⇌ NH3 + Benzoate  (cytosol)

3. 4-Nitrophenyl phosphate phosphohydrolase, EC 3.1.3.1, 3.1.3.2, 3.1.3.41
   H2O + 4-Nitrophenyl phosphate → Phosphate + H+ + PNP  (cytosol)

4. NADPH:p-benzoquinone oxidoreductase, EC 1.6.5.6, 1.6.5.2
   NADPH + H+ + Chinone → NADP + Quinol  (cytosol)

5. Acylamide aminohydrolase, EC 3.5.1.4
   H2O + Benzamide → NH3 + Benzoate  (cytosol)